Organism: Heterobasidion irregulare TC 32-1. Proteins placed by automatic annotation (unreviewed entries).

Sub-pathway: (S)-dihydroorotate from bicarbonate
Step 2 of 3: aspartate carbamoyltransferase (EC 2.1.3.2); carbamoyl-phosphate synthase (glutamine-hydrolyzing) (EC 6.3.5.5); carbamoyl-phosphate synthase (ammonia) (EC 6.3.4.16); glutaminase (EC 3.5.1.2). Genes: HETIRDRAFT_53393 (W4JSW1)
  carbamoyl phosphate + L-aspartate = N-carbamoyl-L-aspartate + phosphate + H(+) [RHEA:20013]
  hydrogencarbonate + L-glutamine + 2 ATP + H2O = carbamoyl phosphate + L-glutamate + 2 ADP + phosphate + 2 H(+) [RHEA:18633]
  hydrogencarbonate + NH4(+) + 2 ATP = carbamoyl phosphate + 2 ADP + phosphate + 2 H(+) [RHEA:18029]
  L-glutamine + H2O = L-glutamate + NH4(+) [RHEA:15889]

Sub-pathway: orotate from (S)-dihydroorotate (quinone route)
Step 1 of 1: dihydroorotate dehydrogenase (quinone) (EC 1.3.5.2). Genes: dhod1 (HETIRDRAFT_64154, W4JZ51)
  (S)-dihydroorotate + a quinone = orotate + a quinol [RHEA:30187]

Sub-pathway: UMP from orotate
Step 2 of 2: orotidine-5'-phosphate decarboxylase (EC 4.1.1.23). Genes: HETIRDRAFT_155232 (W4KFS2)
  orotidine 5'-phosphate + H(+) = UMP + CO2 [RHEA:11596]

Not placed at a step:
Other members. Genes: HETIRDRAFT_329320 (W4JQE9), HETIRDRAFT_472145 (W4KDH0)

Pathway: UMP biosynthesis via de novo pathway (pyrimidine metabolism) in Heterobasidion irregulare TC 32-1.
